Organism: Sphingobium chungbukense. Proteins placed by automatic annotation (unreviewed entries).

Member: mannonate dehydratase (EC 4.2.1.8). Genes: YP76_11720 (A0A0M3APD1)
  D-mannonate = 2-dehydro-3-deoxy-D-gluconate + H2O [RHEA:20097]
Member: glucuronate isomerase (EC 5.3.1.12). Genes: uxaC (YP76_11730, A0A0M3APN2)
  aldehydo-D-galacturonate = keto-D-tagaturonate [RHEA:27702]
  D-glucuronate = D-fructuronate [RHEA:13049]

Pathway: pentose and glucuronate interconversion (carbohydrate metabolism) in Sphingobium chungbukense.
